Tetrahydrofolate interconversion in Priestia koreensis

Class: One-carbon metabolism. Proteins placed by automatic annotation (unreviewed entries).

Member: glycine hydroxymethyltransferase (EC 2.1.2.1). Genes: glyA (AMD01_22725, A0A0M0KFU6)
  (6R)-5,10-methylene-5,6,7,8-tetrahydrofolate + glycine + H2O = (6S)-5,6,7,8-tetrahydrofolate + L-serine [RHEA:15481]
Member: formate--tetrahydrofolate ligase (EC 6.3.4.3). Genes: fhs (AMD01_03295, A0A0M0LIG4)
  (6S)-5,6,7,8-tetrahydrofolate + formate + ATP = (6R)-10-formyltetrahydrofolate + ADP + phosphate [RHEA:20221]
Member: methenyltetrahydrofolate cyclohydrolase (EC 3.5.4.9); methylenetetrahydrofolate dehydrogenase (NADP(+)) (EC 1.5.1.5). Genes: folD (AMD01_17580, A0A0M0KVW0)
  (6R)-5,10-methenyltetrahydrofolate + H2O = (6R)-10-formyltetrahydrofolate + H(+) [RHEA:23700]
  (6R)-5,10-methylene-5,6,7,8-tetrahydrofolate + NADP(+) = (6R)-5,10-methenyltetrahydrofolate + NADPH [RHEA:22812]
Other members. Genes: AMD01_01935 (A0A0M0LHL2)
